Protein sumoylation in Metarhizium hybridum

Class: Protein modification. Proteins placed by automatic annotation (unreviewed entries).

Other members. Genes: MAN_05917 (A0A0B4FGD8), MAN_04405 (A0A0B4FIG5), MAN_01508 (A0A0B4GVA8)
